Clostridioides difficile DSM 28666
==================================

Carbohydrate-active enzymes of this genome, by CAZy family (locus or protein name [GenBank protein]).
Taxonomy ID: 1496
Lineage: cellular organisms; Bacteria; Bacillati; Bacillota; Clostridia; Peptostreptococcales; Peptostreptococcaceae; Clostridioides
Glycoside Hydrolases (GH) in 42 proteins; GlycosylTransferases (GT) in 24 proteins; Carbohydrate Esterases (CE) in 11 proteins; Carbohydrate-Binding Modules (CBM) in 4 proteins

GH1
  CDIF28666_03180 (Bgla2) [AXU62190.1]
  CDIF28666_03196 (Acsb3) [AXU62206.1]
  CDIF28666_03158 (Bgla1) [AXU62169.1]
  CDIF28666_03190 (Ascb2) [AXU62200.1]
  CDIF28666_03142 (AscB) [AXU62153.1]
  CDIF28666_00966 [AXU60048.1]
  CDIF28666_00538 (BglA) [AXU59625.1]
GH4
  CDIF28666_02616 [AXU61644.1]
  CDIF28666_03008 (CelF) [AXU62020.1]
  CDIF28666_03123 (GlvA) [AXU62134.1]
  CDIF28666_01011 [AXU60093.1]
GH5
  CDIF28666_02656 [AXU61682.1]
  CDIF28666_00095 [AXU59242.1]
GH13
  CDIF28666_03154 (TreA) [AXU62165.1]
  CDIF28666_01033 [AXU60115.1]
  CDIF28666_00625 (MalL) [AXU59712.1]
GH18
  CDIF28666_01488 [AXU60560.1]
GH23
  CDIF28666_00555 [AXU59642.1]
  CDIF28666_00336 [AXU59432.1]
  CDIF28666_01184 [AXU60259.1]
  CDIF28666_00374 [AXU59468.1]
  CDIF28666_01802 [AXU60861.1]
GH31
  CDIF28666_03134 [AXU62145.1]
GH32
  CDIF28666_01910 (SacA) [AXU60963.1]
GH38
  CDIF28666_03077 [AXU62088.1]
  CDIF28666_03148 [AXU62159.1]
  CDIF28666_02680 [AXU61706.1]
GH43+CBM91
  CDIF28666_00096 [AXU59243.1]
GH65
  CDIF28666_02272 (Mapa_1) (fragment) [AXU61311.1]
  CDIF28666_03195 [AXU62205.1]
  CDIF28666_02277 (Mapa_2) (fragment) [AXU61314.1]
GH73
  CDIF28666_02271 [AXU61310.1]
  CDIF28666_01352 (AcD) [AXU60425.1]
  CDIF28666_01105 [AXU60186.1]
GH123
  CDIF28666_02657 [AXU61683.1]
GH170
  CDIF28666_03111 [AXU62122.1]
  CDIF28666_03760 [AXU62752.1]
GH190
  CDIF28666_00703 (SleC) [AXU59789.1]
GHnc
  CDIF28666_02282 [AXU61319.1]
  CDIF28666_01103 (fragment) [AXU60184.1]
GT1
  CDIF28666_03184 [AXU62194.1]
GT2
  CDIF28666_02894 [AXU61909.1]
  CDIF28666_02655 [AXU61681.1]
  CDIF28666_02893 [AXU61908.1]
  CDIF28666_02896 [AXU61911.1]
  CDIF28666_03420 [AXU62422.1]
  CDIF28666_02892 (TuaG) [AXU61907.1]
  CDIF28666_01101 [AXU60182.1]
  CDIF28666_01273 [AXU60347.1]
  CDIF28666_00388 [AXU59482.1]
GT4
  CDIF28666_02890 [AXU61905.1]
  CDIF28666_00991 [AXU60073.1]
GT5
  CDIF28666_01031 (GlgA) [AXU60113.1]
GT28
  CDIF28666_02844 [AXU61859.1]
  CDIF28666_02763 (MurG) [AXU61784.1]
  CDIF28666_00034 [AXU59227.1]
  CDIF28666_01391 [AXU60464.1]
GT32
  CDIF28666_02898 [AXU61913.1]
GT35
  CDIF28666_01032 (GlgP) [AXU60114.1]
GT51
  CDIF28666_02493 [AXU61524.1]
  CDIF28666_00931 [AXU60013.1]
GT119
  CDIF28666_02764 (FtsW) [AXU61785.1]
  CDIF28666_01206 (MrdB) [AXU60281.1]
GT125
  CDIF28666_02897 [AXU61912.1]
CE4
  CDIF28666_02710 [AXU61736.1]
  CDIF28666_03339 [AXU62345.1]
  CDIF28666_02843 [AXU61858.1]
  CDIF28666_02838 [AXU61853.1]
  CDIF28666_03329 [AXU62336.1]
  CDIF28666_01499 [AXU60571.1]
  CDIF28666_01581 [AXU60651.1]
  CDIF28666_01617 [AXU60687.1]
  CDIF28666_01485 [AXU60557.1]
CE9
  CDIF28666_03543 (AgaA) [AXU62540.1]
  CDIF28666_01081 (NagA) [AXU60162.1]
CBM34+GH13
  CDIF28666_02279 [AXU61316.1]
CBM48+GH13
  CDIF28666_02636 (GbeA) [AXU61662.1]
CBM50
  CDIF28666_03665 [AXU62657.1]